Biotin biosynthesis in Streptomyces coryli

Class: Cofactor biosynthesis. Proteins placed by automatic annotation (unreviewed entries).

Sub-pathway: 7,8-diaminononanoate from 8-amino-7-oxononanoate (SAM route)
Step 1 of 1: adenosylmethionine--8-amino-7-oxononanoate transaminase (EC 2.6.1.62). Genes: bioA (G5C51_02890, A0A6G4TS59)
  (8S)-8-amino-7-oxononanoate + S-adenosyl-L-methionine = S-adenosyl-4-methylsulfanyl-2-oxobutanoate + (7R,8S)-7,8-diammoniononanoate [RHEA:16861]

Sub-pathway: biotin from 7,8-diaminononanoate
Step 1 of 2: dethiobiotin synthase (EC 6.3.3.3). Genes: bioD (G5C51_02885, A0A6G4TUR9)
  (7R,8S)-7,8-diammoniononanoate + CO2 + ATP = (4R,5S)-dethiobiotin + ADP + phosphate + 3 H(+) [RHEA:15805]
Step 2 of 2: biotin synthase (EC 2.8.1.6). Genes: bioB (G5C51_02895, A0A6G4TTI1)
  (4R,5S)-dethiobiotin + (sulfur carrier)-SH + 2 reduced [2Fe-2S]-[ferredoxin] + 2 S-adenosyl-L-methionine = (sulfur carrier)-H + biotin + 2 5'-deoxyadenosine + 2 L-methionine + 2 oxidized [2Fe-2S]-[ferredoxin] [RHEA:22060]
